# Other types of O-glycan biosynthesis - Chondrus crispus (carragheen)
KEGG pathway ccp00514
Organism: Chondrus crispus (carragheen) (Eukaryotes > Plants > Red algae > Florideophyceae)
Projected from a reference pathway through KEGG orthologs, so not all of it need apply to this organism.
Only part of this genome's gene assignments is listed here.
Class: Metabolism > Glycan biosynthesis and metabolism

O-linked glycosylation is the attachment of monosaccharides to the hydroxyl groups of amino acids, mostly serine and threonine, and is found in eukaryotes, archaea and bacteria. O-glycans exhibit diverse types of modifications where the innermost monosaccharide is N-acetylgalactosamine (map00512), mannose in mammals (map00515), and others (this map) including N-acetylglucosamine, fucose, glucose, galactose, mannose in yeast and arabinose in plants.

Reactions
UDP-N-acetyl-D-galactosamine + [Protein]-L-serine <=> UDP + Tn antigen (R05907, EC 2.4.1.41). Catalysed by polypeptide N-acetylgalactosaminyltransferase: CHC_T00008577001, CHC_T00008873001.
Dolichyl phosphate D-mannose + [Protein]-L-serine <=> Dolichyl phosphate + G13027 (R07620, EC 2.4.1.109). Catalysed by dolichyl-phosphate-mannose-protein mannosyltransferase: CHC_T00008283001, CHC_T00008595001, CHC_T00008677001, CHC_T00008806001, CHC_T00009268001, CHC_T00010153001.
UDP-N-acetyl-D-glucosamine + [Protein]-L-serine <=> UDP + G12573 (R09304, EC 2.4.1.255). Catalysed by protein O-GlcNAc transferase: CHC_T00009057001.
UDP-D-glucose + [Protein]-L-serine <=> UDP + G13051 (R09315, EC 2.4.1.376). Catalysed by EGF-domain serine glucosyl/xylosyltransferase: CHC_T00008884001.
